Organism: Prasinoderma coloniale
Source: MapMan bin assignment (PLAZA 5.0)

Subunit 1 (1):
PRCOL_00006783

Subunit 2 (1):
PRCOL_00001694

MapMan bin: RNA biosynthesis > DNA-dependent RNA polymerase (Pol) complexes > Pol II catalytic components
Identifier: 15.1.2
Parent bin: RNA biosynthesis > DNA-dependent RNA polymerase (Pol) complexes
Child terms with annotated genes: RNA biosynthesis > DNA-dependent RNA polymerase (Pol) complexes > Pol II catalytic components > subunit 1 (1); RNA biosynthesis > DNA-dependent RNA polymerase (Pol) complexes > Pol II catalytic components > subunit 2 (1)
